MapMan bin: Protein biosynthesis > organelle machinery > mitochondrial ribosome > large ribosomal subunit proteome > component mtRPL10 or psRPL10
Species: Beta vulgaris
Database: MapMan bin assignment (PLAZA 5.0)
Identifier: 17.7.1.1.10
Parent bin: Protein biosynthesis > organelle machinery > mitochondrial ribosome > large ribosomal subunit proteome

Genes assigned to this bin (1):
- EL10Ac6g15306
